Organism: Arabidopsis thaliana
Source: MapMan bin assignment (PLAZA 5.0)

Genes assigned to this bin (1):
- SCY1 (SECY homolog 1)

MapMan bin: Protein translocation > chloroplast > thylakoid membrane Sec1 translocation system > component SecY1
Identifier: 23.1.5.2
Parent bin: Protein translocation > chloroplast > thylakoid membrane Sec1 translocation system
